MapMan bin: DNA damage response > nucleotide excision repair (NER) > multi-functional TFIIh complex > core module > subunit XPD
Species: Secale cereale
Database: MapMan bin assignment (PLAZA 5.0)
Identifier: 14.6.3.2.1
Parent bin: DNA damage response > nucleotide excision repair (NER) > multi-functional TFIIh complex > core module

Genes assigned to this bin (1):
- GWHGASIY001092
